Tryptophan metabolism in Brucella oryzae
Subsystem of 335286.3 (emmamglass/ProbioticsAndWomensHealth), a genome-scale metabolic model of Brucella oryzae. It holds 16 reactions and 23 genes.
The model file names no subsystems; reactions are grouped by the subsystem or pathway that their identifiers have in BiGG, VMH, KEGG or MetaCyc, so a group may be only a fragment of its pathway.
The model names genes by KEGG entries, such as oan:Oant_3054. These are probably homologs, not this organism's own genes.

- 2 3-Hydroxyanthranilate + 4 O2 => 2 O2- + Cinnavalininate + 2 H2O2 + 2 H+ in the cytosol. Hydorogen-peroxide:hydrogen-peroxide oxidoreductase (EC 1.11.1.21, 1.11.1.6), encoded by oan:Oant_3054 or psf:PSE_4005.
- o-Aminomuconate + H2O => 4-Oxalocrotonate + NH3 in the cytosol. 2-Aminomuconate Aminohydrolase (EC 3.5.99.5), encoded by sufl:FIL70_14010 or drg:H9K76_22890.
- NAD + CoA + 2-Oxoadipate <=> Glutaryl-CoA + NADH + CO2 in the cytosol. 2-Oxoadipate Dehydrogenase Complex (EC 1.2.4.2, 1.8.1.4, 2.3.1.61), encoded by bcee:V568_100144 or oan:Oant_0933.
- Indole-3-acetamide + H2O => NH3 + Indoleacetate in the cytosol. Indole Acetamide Hydrolase (EC 3.5.1.4), encoded by oan:Oant_3309 or lagg:B0E33_10030 or pdi:BDI_0038 or vei:Veis_0353 or oan:Oant_4246.
- Indoleacetaldehyde + H2O + NAD <=> Indoleacetate + NADH + 2 H+ in the cytosol. Indole-3-acetaldehyde:NAD+ oxidoreductase (EC 1.2.1.3), encoded by ctt:CtCNB1_3907 or bxe:Bxe_B1418 or oan:Oant_1286 or bme:BMEII0242 or oan:Oant_1459 or oan:Oant_3782.
- 3-Indoleacetonitrile + 2 H2O <=> NH3 + Indoleacetate in the cytosol. 3-Indoleacetonitrile aminohydrolase (EC 3.5.5.1), encoded by pse:NH8B_1273 or mes:Meso_0079.
- Tryptamine + H2O + O2 => NH3 + H2O2 + Indoleacetaldehyde in the cytosol. Tryptamine:Oxygen Oxidoreductase(Deaminating) (EC 1.4.3.22, 1.4.3.4, 1.4.3.6), encoded by sme:SM_b21110.
- Serotonin + H2O + O2 => NH3 + H2O2 + 5-Hydroxyindoleacetaldehyde in the cytosol. Serotonin Oxidase (EC 1.4.3.4), encoded by sme:SM_b21110.
- 5-Hydroxyindoleacetaldehyde + H2O + NAD <=> 5-Hydroxyindoleacetate + NADH + 2 H+ in the cytosol. 5-Hydroxyindoleacetaldehyde:NAD+ oxidoreductase (EC 1.2.1.3), encoded by ctt:CtCNB1_3907 or bxe:Bxe_B1418 or oan:Oant_1286 or bme:BMEII0242 or oan:Oant_1459 or oan:Oant_3782.
- 3-Hydroxykynurenamine + O2 => Quinoline-4,8-diol + NH3 + H2O2 in the cytosol. 3-Hydroxykynurenamine:Oxygen Oxidoreductase(Deaminating)(Flavin-Containing) (EC 1.4.3.4), encoded by sme:SM_b21110.
- 5-Hydroxykynurenamine + O2 => Quinoline-4,6-diol + NH3 + H2O2 in the cytosol. 5-Hydroxykynurenamine:Oxygen Oxidoreductase(Deaminating)(Flavin-Containing) (EC 1.4.3.4), encoded by sme:SM_b21110.
- Acetyl-CoA + Serotonin => N-Acetylserotonin + CoA + H+ in the cytosol. Acetyl-CoA:aralkylamine N-acetyltransferase (EC 2.3.1.87), encoded by hao:PCC7418_3859.
- N-Formylkynurenine + H2O <=> L-Kynurenine + Formate + H+ in the cytosol. Arylformamidase (EC 3.5.1.9), encoded by oan:Oant_4391.
- 5-Hydroxy-N-formylkynurenine + H2O <=> 5-Hydroxykynurenine + Formate + H+ in the cytosol. Aryl-formylamine amidohydrolase (EC 3.5.1.9), encoded by oan:Oant_4391.
- Formylanthranilate + H2O <=> Formate + H+ + Anthranilate in the cytosol. N-Formylanthranilate amidohydrolase (EC 3.5.1.9), encoded by oan:Oant_4391.
- O2 + 3-Hydroxyanthranilate => 2-Amino-3-carboxymuconate semialdehyde in the cytosol. 3-Hydroxyanthranilate:oxygen 3,4-oxidoreductase (decyclizing) (EC 1.13.11.6), encoded by oan:Oant_4402.